# Multi-process regulation > phosphatidylinositol and inositol phosphate system > degradation > 5-phosphatase activities > type-I inositol-polyphosphate 5-phosphatase

Organism: Lotus japonicus
Source: MapMan bin assignment (PLAZA 5.0)

Genes assigned to this bin (15):
- Lj1g0013111
- Lj2g0001359
- Lj2g0010559
- Lj2g0014597
- Lj2g0020311
- Lj2g0021544
- Lj3g0019431
- Lj4g0005127
- Lj4g0005193
- Lj4g0019218
- Lj5g0009097
- Lj5g0019289
- Lj5g0023714
- Lj5g0026098
- LjContig00222g0002846

Identifier: 27.5.2.4.1
Parent bin: Multi-process regulation > phosphatidylinositol and inositol phosphate system > degradation > 5-phosphatase activities
